FMN biosynthesis in Endozoicomonas elysicola

Class: Cofactor biosynthesis. Proteins placed by automatic annotation (unreviewed entries).

Sub-pathway: FMN from riboflavin (ATP route)
Step 1 of 1: riboflavin kinase (EC 2.7.1.26); FAD synthase (EC 2.7.7.2). Genes: GV64_20955 (A0A081KFD4)
  riboflavin + ATP = FMN + ADP + H(+) [RHEA:14357]
  FMN + ATP + H(+) = FAD + diphosphate [RHEA:17237]
